One subsystem of AGORA2 Bacteroides thetaiotaomicron ERR1022331, a genome-scale metabolic model of Bacteroides thetaiotaomicron ERR1022331, version 2.01: 6 reactions and 2 genes.

- Acetyl-CoA + L-glutamate → N-acetyl-L-glutamate(2-) + CoA + H+ in the cytosol. N-acetylglutamate synthase (EC 2.3.1.1), no gene assigned. MetaNetX MNXR30582.
- N(2)-acetyl-L-ornithine + H2O ⇌ Acetate + Ornithine in the cytosol. Acetylornithine deacetylase, reversible (EC 3.5.1.14, 3.5.1.16), encoded by ERR1022331.contigs.RAST.CDS.3855. MetaNetX MNXR30607.
- Carbamoyl phosphate + Ornithine ⇌ L-citrulline + H+ + phosphate in the cytosol. ornithine carbamoyltransferase (EC 2.1.3.3), no gene assigned. MetaNetX MNXR51003.
- 2-acetamido-5-oxopentanoate + NADP+ + phosphate ⇌ N-acetyl-L-gamma-glutamyl phosphate(3-) + H+ + NADPH in the cytosol. N-acetyl-g-glutamyl-phosphate reductase (EC 1.2.1.38), encoded by ERR1022331.contigs.RAST.CDS.314. MetaNetX MNXR571.
- L-Glutamate 5-semialdehyde → 1-Pyrroline-5-carboxylate + H2O + H+ in the cytosol. L-Glutamate 5-Semialdehyde Dehydratase (Spontaneous), no gene assigned. Rhea 28237; KEGG R03314; MetaNetX MNXR99897.
- S-Adenosylmethioninamine + Putrescine → 5-Methylthioadenosine + H+ + Spermidine in the cytosol. Spermidine Synthase (EC 2.5.1.16), no gene assigned. KEGG R01920; MetaNetX MNXR95860.

Subsystem: Urea cycle